# rtn3
Organism: Xenopus tropicalis
Protein name: Reticulon-3

Receptors in cell-cell communication lists:
1. rtn4r: listed by ConnectomeDB2025; inferred from the human pair; PMID 17189258